Chlorella Ohadii GEM (fayazsoleymani/c_ohadii_GEM): siroheme biosynthesis
Organism: Chlorella ohadii
4 reactions and 6 genes.

1. uroporphyrinogen-III (C7)-methyltransferase;uroporphyrin-III (C7)-methyltransferase;S-adenosyl-L-methionine:precorrin-1 C-methyltransferase (RXN-8675)
   precorrin-1 + S-adenosyl-L-methionine => precorrin-2 + S-adenosyl-L-homocysteine  (mitochondrion)
   Genes: KAI7839770.1

2. methionine aminopeptidase (RXN-17874), EC 3.4.11.18
   L-methionyl-L-cysteinyl-Protein + H2O => N-terminal-L-cysteine + L-methionine  (cytoplasm)
   Genes: KAI7837907.1 or KAI7839261.1 or KAI7844286.1

3. 1,4-dihydroxy-2-naphthoate phytyltransferase;DHNA phytyl transferase (RXN-7568), EC 2.5.1.130
   2-carboxy-1,4-naphthoquinone + H+ + phytyl diphosphate => demethylphylloquinone + diphosphate + CO2  (endoplasmicReticulum)
   Genes: KAI7842330.1

4. N-terminal methionine Nalpha-acetyltransferase (RXN-17851), EC 2.3.1.254
   acetyl-CoA + L-methionyl-L-glutaminyl-Protein => CoA + N-Ac-L-methionyl-L-glutaminyl-Protein + H+  (cytoplasm)
   Genes: KAI7837691.1

Genes: KAI7839770.1, KAI7837907.1, KAI7839261.1, KAI7844286.1, KAI7842330.1, KAI7837691.1